Taurine and hypotaurine metabolism - Natronomonas pharaonis
KEGG pathway nph00430
Organism: Natronomonas pharaonis (Prokaryotes > Archaea > Methanobacteriota > Natronomonas)
Projected from a reference pathway through KEGG orthologs, so not all of it need apply to this organism.
Class: Metabolism > Metabolism of other amino acids

Reactions:
  L-Alanine <=> Pyruvate. L-Alanine + NAD+ + H2O <=> Pyruvate + Ammonia + NADH + H+ (R00396, EC 1.4.1.1). Catalysed by alanine dehydrogenase: ala (NP_0448A).
